# Adipocytokine signaling pathway - Canis lupus familiaris (dog)
KEGG pathway cfa04920
Organism: Canis lupus familiaris (dog) (Eukaryotes > Animals > Mammals > Carnivora)
Projected from a reference pathway through KEGG orthologs, so not all of it need apply to this organism.
Class: Organismal Systems > Endocrine system

Increased adipocyte volume and number are positively correlated with leptin production, and negatively correlated with production of adiponectin. Leptin is an important regulator of energy intake and metabolic rate primarily by acting at hypothalamic nuclei. Leptin exerts its anorectic effects by modulating the levels of neuropeptides such as NPY, AGRP, and alpha-MSH. This leptin action is through the JAK kinase, STAT3 phosphorylation, and nuclear transcriptional effect. Adiponectin lowers plasma glucose and FFAs. These effects are partly accounted for by adiponectin-induced AMPK activation, which in turn stimulates skeletal muscle fatty acid oxidation and glucose uptake. Furthermore, activation of AMPK by adiponectin suppresses endogenous glucose production, concomitantly with inhibition of PEPCK and G6Pase expression. The proinflammatory cytokine TNFalpha has been implicated as a link between obesity and insulin resistance. TNFalpha interferes with early steps of insulin signaling. Several data have shown that TNFalpha inhibits IRS1 tyrosine phosphorylation by promoting its serine phosphorylation. Among the serine/threonine kinases activated by TNFalpha, JNK, mTOR and IKK have been shown to be involved in this phosphorylation.

Interactions and regulation (reference wiring, genes placed by orthology):
- Key: -> activation, -| inhibition, => induced expression, =| repressed expression, --- binding, -+- dissociation, ..> indirect effect, -/- lost interaction, ... state change.
- TNF -> TNFRSF1A; TNFRSF1B
- TNFRSF1A -> TRADD
- TRADD -> TRAF2
- TRAF2 -> MTOR; MAPK8/MAPK10/MAPK9; CHUK/IKBKB (indirect effect)
- MTOR -| IRS1/IRS2/IRS4
- CHUK/IKBKB phosphorylates NFKBIB/NFKBIA/NFKBIE
- CHUK/IKBKB -| IRS1/IRS2/IRS4 (phosphorylation)
- MAPK8/MAPK10/MAPK9 -| IRS1/IRS2/IRS4 (phosphorylation)
- TNFRSF1B -> TRAF2
- NFKB1/RELA -+- NFKBIB/NFKBIA/NFKBIE
- NFKB1/RELA => SOCS3
- SOCS3 -| IRS1/IRS2/IRS4; LEPR; JAK2
- LEPR -> JAK2
- LEPR -> PPARA; STK11 (indirect effect)
- JAK2 -> STAT3; PTPN11/100683481 [PTPN11] (phosphorylation)
- STAT3 => SOCS3; POMC; CPT1A/CPT1B/CPT1C
- STAT3 =| PPARGC1A; AGRP; NPY
- CPT1A/CPT1B/CPT1C is linked to ACSL5 group (ACSL5, ACSL4, ACSL1, ACSL6, ACSL3, ACSBG2, ACSBG1, ACSBG3) via Acyl-CoA
- ACSL5 group is linked to Fatty acid (relation type not given)
- PPARA => CPT1A/CPT1B/CPT1C
- PPARA is linked to Long-chain fatty acid (relation type not given)
- STK11 -> PRKAA1 group (PRKAA1, PRKAA2, PRKAB1, PRKAB2, PRKAG2, PRKAG1, PRKAG3) (phosphorylation)
- PRKAA1 group -> SLC2A4/SLC2A1 (indirect effect)
- PRKAA1 group -| PCK1/PCK2; G6PC1/G6PC2/G6PC3 (indirect effect)
- PRKAA1 group -| ACACB (phosphorylation)
- ACACB is linked to CPT1A/CPT1B/CPT1C via Malonyl-CoA
- PRKCQ -> CHUK/IKBKB; MAPK8/MAPK10/MAPK9
- PRKCQ is linked to Diacylglycerol (relation type not given)
- AKT3/AKT2/AKT1 is linked to N-Acylsphingosine (relation type not given)
- CD36 is linked to Fatty acid (relation type not given)
- LEP -> LEPR
- ADIPOQ -> ADIPOR2/ADIPOR1
- ADIPOR2/ADIPOR1 -> PPARA (indirect effect)
- ADIPOR2/ADIPOR1 --- APPL1
- Calcium cation -> CAMKK2
- CAMKK2 -> PRKAA1 group (phosphorylation)
- RXRA/RXRB/RXRG is linked to 9-cis-Retinoic acid (relation type not given)

Genes:
- TNF (403922): tumor necrosis factor [K03156]
- TNFRSF1A (403634): tumor necrosis factor receptor superfamily member 1A isoform X5 [K03158]
- TRADD (611262): tumor necrosis factor receptor type 1-associated DEATH domain protein isoform X2 [K03171]
- TNFRSF1B (487437): tumor necrosis factor receptor superfamily member 1B isoform X2 [K05141]
- TRAF2 (480673): TNF receptor-associated factor 2 isoform X2 [K03173; EC 2.3.2.27]
- MTOR (478232): serine/threonine-protein kinase mTOR isoform X5 [K07203; EC 2.7.11.1]
- MAPK8 (477746): mitogen-activated protein kinase 8 isoform X1 [K04440; EC 2.7.11.24]
- MAPK10 (478464): mitogen-activated protein kinase 10 isoform X1 [K04440; EC 2.7.11.24]
- MAPK9 (474652): mitogen-activated protein kinase 9 isoform X4 [K04440; EC 2.7.11.24]
- CHUK (477796): inhibitor of nuclear factor kappa-B kinase subunit alpha isoform X3 [K04467; EC 2.7.11.10]
- IKBKB (482839): inhibitor of nuclear factor kappa-B kinase subunit beta isoform X1 [K07209; EC 2.7.11.10]
- NFKBIA (480291): NF-kappa-B inhibitor alpha [K04734]
- NFKBIB (484519): NF-kappa-B inhibitor beta isoform X2 [K02581]
- NFKBIE (102155642): NF-kappa-B inhibitor epsilon [K05872]
- NFKB1 (442859): nuclear factor NF-kappa-B p105 subunit [K02580]
- RELA (483729): transcription factor p65 isoform X2 [K04735]
- SOCS3 (442949): suppressor of cytokine signaling 3 [K04696]
- IRS1 (486148): insulin receptor substrate 1 [K16172]
- IRS2 (485548): insulin receptor substrate 2 isoform X8 [K07187]
- IRS4 (492059): insulin receptor substrate 4 [K17446]
- AKT3 (442964): RAC-gamma serine/threonine-protein kinase isoform X8 [K04456; EC 2.7.11.1]
- AKT2 (449021): RAC-beta serine/threonine-protein kinase [K04456; EC 2.7.11.1]
- AKT1 (490878): RAC-alpha serine/threonine-protein kinase [K04456; EC 2.7.11.1]
- CD36 (475931): platelet glycoprotein 4 [K06259]
- ACSL5 (477820): long-chain-fatty-acid--CoA ligase 5 [K01897; EC 6.2.1.3]
- ACSL4 (481018): long-chain-fatty-acid--CoA ligase 4 isoform X2 [K01897; EC 6.2.1.3]
- ACSL1 (475631): long-chain-fatty-acid--CoA ligase 1 isoform X1 [K01897; EC 6.2.1.3]
- ACSL6 (474670): long-chain-fatty-acid--CoA ligase 6 isoform X2 [K01897; EC 6.2.1.3]
- ACSL3 (478927): long-chain-fatty-acid--CoA ligase 3 [K01897; EC 6.2.1.3]
- ACSBG2 (476732): long-chain-fatty-acid--CoA ligase ACSBG2 isoform X8 [K15013; EC 6.2.1.3]
- ACSBG1 (479067): long-chain-fatty-acid--CoA ligase ACSBG1 isoform X1 [K15013; EC 6.2.1.3]
- ACSBG3 (485024): long-chain-fatty-acid--CoA ligase ACSBG2-like isoform X1 [K15013; EC 6.2.1.3]
- PRKCQ (478013): protein kinase C theta type isoform X1 [K18052; EC 2.7.11.13]
- LEP (403616): leptin precursor [K05424]
- LEPR (450207): leptin receptor [K05062]
- JAK2 (484185): tyrosine-protein kinase JAK2 isoform X13 [K04447; EC 2.7.10.2]
- STAT3 (490967): signal transducer and activator of transcription 3 isoform X1 [K04692]
- POMC (403659): pro-opiomelanocortin [K05228]
- AGRP (611198): agouti-related protein [K05231]
- NPY (475257): pro-neuropeptide Y [K05232]
- PPARGC1A (479127): peroxisome proliferator-activated receptor gamma coactivator 1-alpha isoform X3 [K07202]
- PCK1 (403560): phosphoenolpyruvate carboxykinase, cytosolic [GTP] [K01596; EC 4.1.1.32]
- PCK2 (480255): phosphoenolpyruvate carboxykinase [GTP], mitochondrial [K01596; EC 4.1.1.32]
- G6PC1 (403492): glucose-6-phosphatase [K01084; EC 3.1.3.9]
- G6PC2 (488389): glucose-6-phosphatase 2 [K01084; EC 3.1.3.9]
- G6PC3 (490942): glucose-6-phosphatase 3 isoform X1 [K01084; EC 3.1.3.9]
- PTPN11 (477488): tyrosine-protein phosphatase non-receptor type 11 isoform X1 [K07293; EC 3.1.3.48]
- 100683481: tyrosine-protein phosphatase non-receptor type 11-like isoform X1 [K07293; EC 3.1.3.48]
- PPARA (403654): peroxisome proliferator-activated receptor alpha [K07294]
- RXRA (491278): retinoic acid receptor RXR-alpha isoform X1 [K08524]
- RXRB (481735): retinoic acid receptor RXR-beta isoform X1 [K08525]
- RXRG (478989): retinoic acid receptor RXR-gamma isoform X1 [K08526]
- ADIPOQ (403625): adiponectin precursor [K07296]
- ADIPOR2 (477732): adiponectin receptor protein 2 isoform X1 [K07297]
- ADIPOR1 (479995): adiponectin receptor protein 1 [K07297]
- APPL1 (484716): DCC-interacting protein 13-alpha isoform X2 [K08733]
- STK11 (485088): serine/threonine-protein kinase STK11 isoform X1 [K07298; EC 2.7.11.1]
- CAMKK2 (486263): calcium/calmodulin-dependent protein kinase kinase 2 isoform X1 [K07359; EC 2.7.11.17]
- PRKAA1 (479351): 5'-AMP-activated protein kinase catalytic subunit alpha-1 isoform X1 [K07198; EC 2.7.11.31]
- PRKAA2 (489571): 5'-AMP-activated protein kinase catalytic subunit alpha-2 isoform X2 [K07198; EC 2.7.11.31]
- PRKAB1 (486295): 5'-AMP-activated protein kinase subunit beta-1 [K07199]
- PRKAB2 (100856379): 5'-AMP-activated protein kinase subunit beta-2 isoform X1 [K07199]
- PRKAG2 (475546): 5'-AMP-activated protein kinase subunit gamma-2 isoform X1 [K07200]
- PRKAG1 (486559): 5'-AMP-activated protein kinase subunit gamma-1 isoform X1 [K07200]
- PRKAG3 (488526): 5'-AMP-activated protein kinase subunit gamma-3 isoform X1 [K07200]
- ACACB (100685468): acetyl-CoA carboxylase 2 isoform X1 [K01946; EC 6.4.1.2, 6.3.4.14, 2.1.3.15]
- CPT1A (403583): carnitine O-palmitoyltransferase 1, liver isoform [K08765; EC 2.3.1.21]
- CPT1B (481184): carnitine O-palmitoyltransferase 1, muscle isoform isoform X1 [K19523; EC 2.3.1.21]
- CPT1C (100856778): carnitine O-palmitoyltransferase 1, brain isoform isoform X1 [K19524; EC 2.3.1.21]
- SLC2A1 (482437): solute carrier family 2, facilitated glucose transporter member 1 [K07299]
- SLC2A4 (403673): solute carrier family 2, facilitated glucose transporter member 4 [K07191]

Compounds on the reference map, across all species:
Acyl-CoA; Calcium cation; Malonyl-CoA; Fatty acid; Diacylglycerol; N-Acylsphingosine; Long-chain fatty acid; 9-cis-Retinoic acid

Related pathways:
- MAPK signaling pathway; Insulin signaling pathway

References:
- Gual P et al. Positive and negative regulation of insulin signaling through IRS-1 phosphorylation. Biochimie 87:99-109 (2005) doi:10.1016/j.biochi.2004.10.019
- Hardie DG et al. Management of cellular energy by the AMP-activated protein kinase system. FEBS Lett 546:113-20 (2003) doi:10.1016/S0014-5793(03)00560-X
- Hurley RL et al. The Ca2+/calmodulin-dependent protein kinase kinases are AMP-activated protein kinase kinases. J Biol Chem 280:29060-6 (2005) doi:10.1074/jbc.M503824200
- Schwartz MW et al. Central nervous system control of food intake. Nature 404:661-71 (2000) doi:10.1038/35007534
- Munzberg H and Myers MG Jr. Molecular and anatomical determinants of central leptin resistance. Nat Neurosci 8:566-70 (2005) doi:10.1038/nn1454
- Puigserver P et al. Insulin-regulated hepatic gluconeogenesis through FOXO1-PGC-1alpha interaction. Nature 423:550-5 (2003) doi:10.1038/nature01667
- Yoon JC et al. Control of hepatic gluconeogenesis through the transcriptional coactivator PGC-1. Nature 413:131-8 (2001) doi:10.1038/35093050
- Inoue H et al. Role of STAT-3 in regulation of hepatic gluconeogenic genes and carbohydrate metabolism in vivo. Nat Med 10:168-74 (2004) doi:10.1038/nm980
- Zhou YT et al. Role of peroxisome proliferator-activated receptor alpha in disease of pancreatic beta cells. Proc Natl Acad Sci U S A 95:8898-903 (1998) PMID:9671776
- Kelley DE and Mandarino LJ. Fuel selection in human skeletal muscle in insulin resistance: a reexamination. Diabetes 49:677-83 (2000) doi:10.2337/diabetes.49.5.677
- Yamauchi T et al. Adiponectin stimulates glucose utilization and fatty-acid oxidation by activating AMP-activated protein kinase. Nat Med 8:1288-95 (2002) doi:10.1038/nm788
- Yamauchi T et al. The fat-derived hormone adiponectin reverses insulin resistance associated with both lipoatrophy and obesity. Nat Med 7:941-6 (2001) doi:10.1038/90984
- Minokoshi Y et al. AMP-kinase regulates food intake by responding to hormonal and nutrient signals in the hypothalamus. Nature 428:569-74 (2004) doi:10.1038/nature02440
- Weisberg SP et al. Obesity is associated with macrophage accumulation in adipose tissue. J Clin Invest 112:1796-808 (2003) doi:10.1172/JCI19246
